Carbohydrate-active enzymes of one genome, by CAZy family (locus or protein name [GenBank protein]).
Glycoside Hydrolases (GH) in 41 proteins; GlycosylTransferases (GT) in 58 proteins; Carbohydrate Esterases (CE) in 8 proteins; Carbohydrate-Binding Modules (CBM) in 3 proteins

GH1
  NWF22_02195 [UVF78705.1]
  NWF22_00560 [UVF78419.1]
GH3
  NWF22_12935 [UVF76302.1]
GH13
  NWF22_19835 [UVF77506.1]
  NWF22_24435 (TreZ) [UVF78314.1]
  NWF22_20220 [UVF77574.1]
  NWF22_03400 [UVF78916.1]
  NWF22_24385 (TreY) [UVF78305.1]
GH15
  NWF22_00885 [UVF78477.1]
  NWF22_07400 [UVF79651.1]
GH16
  NWF22_05520 [UVF79300.1]
  NWF22_05565 [UVF79309.1]
GH25
  NWF22_18060 [UVF80807.1]
GH26
  NWF22_05310 [UVF79261.1]
  NWF22_04685 [UVF79147.1]
GH27
  NWF22_02100 [UVF80564.1]
GH43
  NWF22_01875 [UVF80559.1]
GH57
  NWF22_01325 [UVF78559.1]
GH63
  NWF22_10365 [UVF80193.1]
GH65
  NWF22_21485 (OtsB) [UVF77800.1]
  NWF22_18015 [UVF80804.1]
GH76
  NWF22_04180 [UVF79062.1]
GH77
  NWF22_02480 (MalQ) [UVF78752.1]
GH128
  NWF22_05200 [UVF79241.1]
  NWF22_05175 [UVF79236.1]
GH178
  NWF22_03900 [UVF79009.1]
GH183
  NWF22_12290 [UVF76190.1]
  NWF22_20085 [UVF77549.1]
  NWF22_23515 [UVF78153.1]
  NWF22_13165 [UVF76339.1]
GHnc
  NWF22_19435 [UVF77437.1]
  NWF22_18045 [UVF77194.1]
  NWF22_01740 [UVF78627.1]
  NWF22_06065 [UVF79403.1]
  NWF22_16850 [UVF76985.1]
  NWF22_18195 [UVF77219.1]
  NWF22_14310 [UVF80737.1]
  NWF22_11760 [UVF80443.1]
GT1
  NWF22_21080 [UVF80865.1]
GT2
  NWF22_05550 [UVF79306.1]
  NWF22_05525 [UVF79301.1]
  NWF22_03520 (MftF) [UVF78938.1]
  NWF22_19395 [UVF77430.1]
  NWF22_22480 [UVF77966.1]
  NWF22_04415 [UVF79102.1]
  NWF22_05530 [UVF79302.1]
  NWF22_05190 [UVF79239.1]
  NWF22_05330 [UVF79264.1]
  NWF22_06075 [UVF79405.1]
  NWF22_14185 [UVF76518.1]
  NWF22_07975 [UVF80645.1]
  NWF22_07060 [UVF79591.1]
  NWF22_10975 [UVF80304.1]
  NWF22_07980 [UVF79753.1]
  NWF22_11180 [UVF80343.1]
  NWF22_06705 [UVF79525.1]
  NWF22_11855 [UVF80460.1]
GT2+GT2
  NWF22_06730 [UVF79529.1]
GT2+GT4
  NWF22_04420 [UVF79103.1]
GT4
  NWF22_01520 (GlgA) [UVF78593.1]
  NWF22_04330 [UVF79085.1]
  NWF22_21600 [UVF77818.1]
  NWF22_01330 [UVF78560.1]
  NWF22_03910 [UVF79011.1]
  NWF22_04640 (fragment) [UVF79141.1]
  NWF22_12885 [UVF76294.1]
  NWF22_19915 [UVF77519.1]
  NWF22_05535 [UVF79303.1]
  NWF22_00275 [UVF78370.1]
  NWF22_06030 (MshA) [UVF79397.1]
  NWF22_09800 [UVF80087.1]
  NWF22_04635 (fragment) [UVF80608.1]
GT20
  NWF22_14100 [UVF76504.1]
GT26+GT4
  NWF22_04435 (fragment) [UVF79106.1]
GT28
  NWF22_00120 (MurG) [UVF78341.1]
GT35
  NWF22_22350 (GlgP) [UVF77946.1]
GT39
  NWF22_17990 [UVF80803.1]
GT51
  NWF22_08285 [UVF79811.1]
  NWF22_11530 [UVF80402.1]
GT53
  NWF22_11080 [UVF80324.1]
  NWF22_11070 [UVF80322.1]
  NWF22_11090 [UVF80326.1]
  NWF22_11075 [UVF80323.1]
  NWF22_11085 [UVF80325.1]
GT81
  NWF22_01540 [UVF78596.1]
GT85
  NWF22_11115 [UVF80331.1]
GT87
  NWF22_00235 [UVF78362.1]
  NWF22_08605 [UVF79866.1]
GT89
  NWF22_10990 [UVF80307.1]
GT119
  NWF22_00125 (FtsW) [UVF78342.1]
  NWF22_09935 [UVF80113.1]
GTnc
  NWF22_20800 [UVF77682.1]
  NWF22_21400 [UVF77784.1]
  NWF22_10965 [UVF80302.1]
CE1
  NWF22_18320 [UVF77240.1]
  NWF22_11000 [UVF80678.1]
CE4
  NWF22_20660 (PuuE) [UVF77654.1]
CE5
  NWF22_07375 [UVF79647.1]
CE14
  NWF22_01615 (MshB) [UVF78609.1]
  NWF22_18550 (McA) [UVF77281.1]
CEnc
  NWF22_10995 [UVF80308.1]
  NWF22_03655 [UVF80595.1]
CBM48+GH13
  NWF22_21490 (GlgX) [UVF77801.1]
  NWF22_24380 (GlgX) [UVF78304.1]
  NWF22_19830 (GlgB) [UVF77505.1]

Name of this entry: Gordonia mangrovi HNM0687.